Sulfur metabolism in Clostridium cavendishii DSM 21758
Subsystem of EMBL GEMs Clostridium cavendishii DSM 21758, a genome-scale metabolic model of Clostridium cavendishii DSM 21758. It holds 4 reactions and 1 gene.
The model file names no subsystems; reactions are grouped by the subsystem or pathway that their identifiers have in BiGG, VMH, KEGG or MetaCyc, so a group may be only a fragment of its pathway.

1. FMNH2 dependent monooxygenase
   Reduced FMN + O2 + Taurine -> Aminoacetaldehyde + FMN + H+ + H2O + Sulfite  (cytosol)

2. Aminoacetaldehyde oxidation
   Aminoacetaldehyde + H2O + Nicotinamide adenine dinucleotide -> Glycine + 2 H+ + Nicotinamide adenine dinucleotide - reduced  (cytosol)
   Genes: WP_072989185.1

3. Sulfite reductase (NADPH2), EC 1.8.1.2
   5 H+ + 3 Nicotinamide adenine dinucleotide phosphate - reduced + Sulfite -> 3 H2O + Hydrogen sulfide + 3 Nicotinamide adenine dinucleotide phosphate  (cytosol)

4. Thiosulfate Reductase, EC 2.8.1.3
   2 Reduced glutathione + Thiosulfate <-> Oxidized glutathione + Hydrogen sulfide + Sulfite  (cytosol)